Pentose and glucuronate interconversion in Cereibacter sphaeroides 2.4.1

Class: Carbohydrate metabolism. Proteins placed by automatic annotation (unreviewed entries).

Member: mannonate dehydratase (EC 4.2.1.8). Genes: uxuA (RSP_0773, Q3IZT4)
  D-mannonate = 2-dehydro-3-deoxy-D-gluconate + H2O [RHEA:20097]
Member: glucuronate isomerase (EC 5.3.1.12). Genes: uxaC (RSP_0488, Q3J0M5)
  aldehydo-D-galacturonate = keto-D-tagaturonate [RHEA:27702]
  D-glucuronate = D-fructuronate [RHEA:13049]
